Organism: Halomonas stenophila. Proteins placed by automatic annotation (unreviewed entries).

Sub-pathway: GMP from XMP (L-Gln route)
Step 1 of 1: GMP synthase (glutamine-hydrolyzing) (EC 6.3.5.2). Genes: guaA (FHR97_000954, A0A7W5ETM7)
  XMP + L-glutamine + ATP + H2O = GMP + L-glutamate + AMP + diphosphate + 2 H(+) [RHEA:11680]

Pathway: GMP biosynthesis (purine metabolism) in Halomonas stenophila.
